palmitate biosynthesis III

Organism: Micromonas pusilla CCMP1545
Source: MpusillaCyc enzyme list, placed on PMN pathways by enzyme name (computationally predicted pathway/genome database)

Reaction steps:
1. an acetoacetyl-[acp] + NADPH + H+ => a (3R)-3-hydroxybutanoyl-[acp] + NADP+ (EC 1.1.1.100; RXN-9514)
   no enzyme is linked to this step in the database
2. a (3R)-3-hydroxybutanoyl-[acp] => H2O + a (2E)-but-2-enoyl-[acp] (EC 4.2.1.59; 4.2.1.58-RXN)
   no enzyme is linked to this step in the database
3. a (2E)-but-2-enoyl-[acp] + NADPH + H+ => a butanoyl-[acp] + NADP+ (EC 1.3.1.39, 1.3.1.10; RXN-9515)
   no enzyme is linked to this step in the database
4. a butanoyl-[acp] + a malonyl-[acp] + H+ => a 3-oxohexanoyl-[acp] + CO2 + a soluble [acyl-carrier protein] (EC 2.3.1.179, 2.3.1.41; RXN-9516)
   no enzyme is linked to this step in the database
5. a 3-oxohexanoyl-[acp] + NADPH + H+ => a (3R)-3-hydroxyhexanoyl-[acp] + NADP+ (EC 1.1.1.100; RXN-9518)
   no enzyme is linked to this step in the database
6. a (3R)-3-hydroxyhexanoyl-[acp] => a (2E)-hex-2-enoyl-[acp] + H2O (EC 4.2.1.59; RXN-9520)
   no enzyme is linked to this step in the database
7. a (2E)-hex-2-enoyl-[acp] + NADPH + H+ => a hexanoyl-[acp] + NADP+ (EC 1.3.1.39, 1.3.1.10; RXN-9521)
   no enzyme is linked to this step in the database
8. a hexanoyl-[acp] + a malonyl-[acp] + H+ => a 3-oxooctanoyl-[acp] + CO2 + a soluble [acyl-carrier protein] (EC 2.3.1.179, 2.3.1.41; RXN-9523)
   no enzyme is linked to this step in the database
9. a 3-oxooctanoyl-[acp] + NADPH + H+ => a (3R)-3-hydroxyoctanoyl-[acp] + NADP+ (EC 1.1.1.100; RXN-9524)
   no enzyme is linked to this step in the database
10. a (3R)-3-hydroxyoctanoyl-[acp] => a (2E)-oct-2-enoyl-[acp] + H2O (EC 4.2.1.59; 4.2.1.59-RXN)
   no enzyme is linked to this step in the database
11. a (2E)-oct-2-enoyl-[acp] + NADPH + H+ => an octanoyl-[acp] + NADP+ (EC 1.3.1.39, 1.3.1.10; RXN-9526)
   no enzyme is linked to this step in the database
12. an octanoyl-[acp] + a malonyl-[acp] + H+ => a 3-oxodecanoyl-[acp] + CO2 + a soluble [acyl-carrier protein] (EC 2.3.1.179, 2.3.1.41; RXN-9527)
   no enzyme is linked to this step in the database
13. a 3-oxodecanoyl-[acp] + NADPH + H+ => a (3R)-3-hydroxydecanoyl-[acp] + NADP+ (EC 1.1.1.100; RXN-9528)
   no enzyme is linked to this step in the database
14. a (3R)-3-hydroxydecanoyl-[acp] => a (2E)-dec-2-enoyl-[acp] + H2O (EC 4.2.1.59; RXN-9655)
   no enzyme is linked to this step in the database
15. a (2E)-dec-2-enoyl-[acp] + NADPH + H+ => a decanoyl-[acp] + NADP+ (EC 1.3.1.104, 1.3.1.10, 1.3.1.39; RXN-9530)
   no enzyme is linked to this step in the database
16. a decanoyl-[acp] + a malonyl-[acp] + H+ => a 3-oxododecanoyl-[acp] + CO2 + a soluble [acyl-carrier protein] (EC 2.3.1.179, 2.3.1.41; RXN-9531)
   no enzyme is linked to this step in the database
17. a 3-oxododecanoyl-[acp] + NADPH + H+ => a (3R)-3-hydroxydodecanoyl-[acp] + NADP+ (EC 1.1.1.100; RXN-9532)
   no enzyme is linked to this step in the database
18. a (3R)-3-hydroxydodecanoyl-[acp] => a (2E)-dodec-2-enoyl-[acp] + H2O (EC 4.2.1.59; RXN-9533)
   no enzyme is linked to this step in the database
19. a (2E)-dodec-2-enoyl-[acp] + NADPH + H+ => a dodecanoyl-[acp] + NADP+ (EC 1.3.1.104, 1.3.1.10, 1.3.1.39; RXN-9534)
   no enzyme is linked to this step in the database
20. a dodecanoyl-[acp] + a malonyl-[acp] + H+ => a 3-oxotetradecanoyl-[acp] + CO2 + a soluble [acyl-carrier protein] (EC 2.3.1.41, 2.3.1.179; RXN-9535)
   no enzyme is linked to this step in the database
21. a 3-oxotetradecanoyl-[acp] + NADPH + H+ => a (3R)-3-hydroxytetradecanoyl-[acp] + NADP+ (EC 1.1.1.100; RXN-9536)
   no enzyme is linked to this step in the database
22. a (3R)-3-hydroxytetradecanoyl-[acp] => a (2E)-tetradec-2-enoyl-[acp] + H2O (EC 4.2.1.59; RXN-9537)
   no enzyme is linked to this step in the database
23. a (2E)-tetradec-2-enoyl-[acp] + NADPH + H+ => a myristoyl-[acp] + NADP+ (EC 1.3.1.104, 1.3.1.10, 1.3.1.39; RXN-9538)
   no enzyme is linked to this step in the database
24. a myristoyl-[acp] + a malonyl-[acp] + H+ => a 3-oxohexadecanoyl-[acp] + CO2 + a soluble [acyl-carrier protein] (EC 2.3.1.179, 2.3.1.41; RXN-9539)
   no enzyme is linked to this step in the database
25. a 3-oxohexadecanoyl-[acp] + NADPH + H+ => a (3R)-3-hydroxyhexadecanoyl-[acp] + NADP+ (EC 1.1.1.100; RXN-9540)
   no enzyme is linked to this step in the database
26. a (3R)-3-hydroxyhexadecanoyl-[acp] => H2O + a (2E)-hexadec-2-enoyl-[acp] (EC 4.2.1.59; 4.2.1.61-RXN)
   no enzyme is linked to this step in the database
27. a (2E)-hexadec-2-enoyl-[acp] + NADPH + H+ => a palmitoyl-[acp] + NADP+ (EC 1.3.1.104, 1.3.1.10, 1.3.1.39; RXN-9542)
   no enzyme is linked to this step in the database
28. a palmitoyl-[acp] + H2O => palmitate + a soluble [acyl-carrier protein] + H+ (EC 3.1.2.14; RXN-9549)
   no enzyme is linked to this step in the database
29. palmitate + coenzyme A + ATP => palmitoyl-CoA + diphosphate + AMP (EC 6.2.1.3; RXN-9623)
   enzyme: palmitate-CoA ligase, encoded by MICPUC2.PG.C_10263

Genes (1): MICPUC2.PG.C_10263

Identifier: PWY-8279
Pathway class: Palmitate Biosynthesis
Linked pathways: an acetoacetyl-[acp] -> fatty acid biosynthesis initiation I
Evidence in the reference record: computational
